Organism: Aquilegia oxysepala
Source: MapMan bin assignment (PLAZA 5.0)

Genes assigned to this bin (3):
- Aqoxy1G01767
- Aqoxy1G01768
- Aqoxy4G00314

MapMan bin: Protein modification > targeting peptide maturation > mitochondrion > IMP inner mitochondrial membrane signal peptidase heterodimer > component IMP1
Identifier: 18.11.2.1.1
Parent bin: Protein modification > targeting peptide maturation > mitochondrion > IMP inner mitochondrial membrane signal peptidase heterodimer
